AMP-activated protein kinase signaling
Organism: Sus scrofa. WikiPathways WP1403.
This pathway was inferred from Homo sapiens pathway WP1403.gpml (WP1403_r140847) with a 95.0% conversion rate.
Classified as: signaling pathway; ATP biosynthetic pathway; adenosine monophosphate-activated protein kinase (AMPK) signaling pathway

AMPK signaling pathway, a fuel sensor and regulator, promotes ATP-producing and inhibits ATP-consuming pathways in various tissues. AMPK is a heterotrimer composed of alpha-catalytic and beta and gamma-regulatory subunits. Humans and rodents have two alpha and beta and three gamma isoforms; some genes are subject to alternative splicing increasing the range of possible heterotrimer combinations. Cellular stresses that inhibit ATP production or increase its consumption change the AMP:ATP ratio and activate the pathway. AMPK activation by AMP is not completely understood; the current model states that binding of AMP to the gamma subunit leads to conformational changes that allosterically activate AMPK and render phosphorylated-Thr172 unavailable for inhibitory dephosphorylation. ATP antagonizes the effect of AMP; both AMP and ATP bind in a mutually exclusive manner to the Bateman (CBS) domains of the gamma subunit. The upstream kinase, known as Lkb1, is a complex of one catalytic and two regulatory subunits; Lkb1 is believed to be 'constitutively active'. In certain cell types, Thr172 can be phosphorylated by calmodulin-dependent protein kinase kinases (CAmKK), in turn activated by calcium. A well known role of AMPK is in the regulation of lipid metabolism; it stimulates fatty acids oxidation and inhibits their synthesis. Phosphorylation by AMPK inhibits acetyl-CoA carboxylase (ACC) and results in reduced levels of malonyl-CoA product. Malonyl CoA is a substrate in the de novo synthesis of fatty acids and fatty acids elongation. Importantly, it is also an inhibitor of the carnitine palmitoyl transferase I, required for the transfer of primed cytosolic fatty acids into the mitochondrion where they can undergo degradative beta-oxidation. AMPK inhibits mTOR signaling pathway by activating Tsc2 and downstream of Tsc2 by inhibiting Raptor component of mTOR complex 1 [note that this effect is opposite to Tsc2 phosphorylation and inactivation by PI3K-Akt signaling downstream of insulin]. AMPK is also involved in promoting glucose uptake and utilization and integrates adipokynes and hormonal signals in both the hypothalamus and the periphery with potential impact on energy expenditure and uptake by molecular mechanisms that remain to be established. Due to its roles in fuel regulation, the AMPK pathway is regarded as a potential therapeutic target for diabetes type II, obesity and metabolic syndrome. As a note, drugs used in the treatment of insulin resistance and diabetes can activate AMPK.

AMP-activated protein kinase (AMPK) plays a key role as a master regulator of cellular energy homeostasis. The kinase is activated in response to stresses that deplete cellular ATP supplies such as low glucose, hypoxia, ischemia and heat shock. It exists as a heterotrimeric complex composed of a catalytic α subunit and regulatory β and γ subunits. Binding of AMP to the γ subunit allosterically activates the complex, making it a more attractive substrate for its major upstream AMPK kinase, LKB1. Several studies indicate that signaling through adiponectin, leptin and CAMKKβ may also be important in activating AMPK.

As a cellular energy sensor responding to low ATP levels, AMPK activation positively regulates signaling pathways that replenish cellular ATP supplies. For example, activation of AMPK enhances both the transcription and translocation of GLUT4, resulting in an increase in insulin-stimulated glucose uptake. In addition, it also stimulates catabolic processes such as fatty acid oxidation and glycolysis via inhibition of ACC and activation of PFK2. AMPK negatively regulates several proteins central to ATP consuming processes such as TORC2, glycogen synthase, SREBP-1 and TSC2, resulting in the downregulation or inhibition of gluconeogenesis, glycogen, lipid and protein synthesis. Due to its role as a central regulator of both lipid and glucose metabolism, AMPK is considered to be a key therapeutic target for the treatment of obesity, type II diabetes mellitus, and cancer.

Proteins on this pathway have targeted assays available via the CPTAC Assay Portal.

How the pathway is wired (the order is not curated; it follows the arrows of the diagram):
1. Low glucose, hypoxia, ischemia, heat shock leads to / (ATP:AMP complex)
2. / (ATP:AMP complex) leads to PRKAG3:PRKAA1:PRKAG2:PRKAG1:PRKAB2:PRKAB1:PRKAA2 complex
3. PRKAG3:PRKAA1:PRKAG2:PRKAG1:PRKAB2:PRKAB1:PRKAA2 complex leads to (TSC2, TSC1) (PMID 14651849, 15661536)
4. PRKAG3:PRKAA1:PRKAG2:PRKAG1:PRKAB2:PRKAB1:PRKAA2 complex leads to SLC2A4RG + MEF2B (PMID 16105857, 19596898)
5. PRKAG3:PRKAA1:PRKAG2:PRKAG1:PRKAB2:PRKAB1:PRKAA2 complex inhibits RPTOR (PMID 19245654)
6. PRKAG3:PRKAA1:PRKAG2:PRKAG1:PRKAB2:PRKAB1:PRKAA2 complex inhibits PIK3C3 (PMID 18328803)
7. PRKAG3:PRKAA1:PRKAG2:PRKAG1:PRKAB2:PRKAB1:PRKAA2 complex leads to EEF2K
8. PRKAG3:PRKAA1:PRKAG2:PRKAG1:PRKAB2:PRKAB1:PRKAA2 complex inhibits (GYS1, GYS2) (PMID 2567185, 12502487)
9. PRKAG3:PRKAA1:PRKAG2:PRKAG1:PRKAB2:PRKAB1:PRKAA2 complex inhibits ELAVL1
10. PRKAG3:PRKAA1:PRKAG2:PRKAG1:PRKAB2:PRKAB1:PRKAA2 complex leads to TP53
11. PRKAG3:PRKAA1:PRKAG2:PRKAG1:PRKAB2:PRKAB1:PRKAA2 complex leads to PFKFB3 (PMID 11069105, 12392881)
12. PRKAG3:PRKAA1:PRKAG2:PRKAG1:PRKAB2:PRKAB1:PRKAA2 complex inhibits CRTC2 (PMID 16479585, 19098422)
13. PRKAG3:PRKAA1:PRKAG2:PRKAG1:PRKAB2:PRKAB1:PRKAA2 complex inhibits HMGCR
14. PRKAG3:PRKAA1:PRKAG2:PRKAG1:PRKAB2:PRKAB1:PRKAA2 complex inhibits LIPE
15. PRKAG3:PRKAA1:PRKAG2:PRKAG1:PRKAB2:PRKAB1:PRKAA2 complex inhibits (ACACA, ACC2)
16. PRKAG3:PRKAA1:PRKAG2:PRKAG1:PRKAB2:PRKAB1:PRKAA2 complex inhibits SREBF1
17. PRKAG3:PRKAA1:PRKAG2:PRKAG1:PRKAB2:PRKAB1:PRKAA2 complex inhibits HNF4A (PMID 12740371)
18. (TSC2, TSC1) inhibits MTOR
19. PIK3C3 leads to MTOR (dashed line)
20. PIK3C3 leads to (RPS6KB1, RPS6KB2) (dashed line)
21. (RPS6KB1, RPS6KB2) leads to [Protein synthesis]
22. EEF2K inhibits EEF2
23. (GYS1, GYS2) leads to [Glycogen synthesis]
24. ELAVL1 leads to (Cyclin A2, CCNA1)
25. ELAVL1 leads to CDKN1A
26. ELAVL1 leads to CCNB1
27. PFKFB3 leads to [Glycolysis]
28. CRTC2 leads to PPARGC1B (PMID 16364253)
29. PPARGC1B leads to [Gluconeogenesis]
30. HMGCR leads to [Sterol / isoprenoid synthesis]
31. LIPE leads to [Lipolysis]
32. (ACACA, ACC2) leads to Malonyl-CoA
33. Malonyl-CoA inhibits (CPT1B, CPT1A, CPT1C)
34. (CPT1B, CPT1A, CPT1C) leads to [Fatty acid oxidation]
35. SREBF1 leads to FASN
36. FASN leads to [Hepatic fatty acid and VLDL synthesis]
37. HNF4A leads to [Hepatic fatty acid and VLDL synthesis]
38. ADIPOQ leads to PRKAG3:PRKAA1:PRKAG2:PRKAG1:PRKAB2:PRKAB1:PRKAA2 complex (with (ADIPOR2, ADIPOR1))
39. LEP leads to Brain
40. LEP leads to PRKAG3:PRKAA1:PRKAG2:PRKAG1:PRKAB2:PRKAB1:PRKAA2 complex (with LEPR)
41. Brain leads to (ADRA1B, ADRA1A)
42. Glucose <-> SLC2A4 [vesicle] (with SLC2A4; promoted by PRKAG3:PRKAA1:PRKAG2:PRKAG1:PRKAB2:PRKAB1:PRKAA2 complex; dashed line)
43. Insulin leads to p55-y (PIK3R3):PIK3R1:PIK3CB:PIK3CA:PIK3CG:PIK3CD:p85-b (PIK3R2) complex (with INSR)
44. p55-y (PIK3R3):PIK3R1:PIK3CB:PIK3CA:PIK3CG:PIK3CD:p85-b (PIK3R2) complex leads to AKT1
45. Metformin leads to / (ATP:AMP complex)
46. PLCB1 leads to Calcium
47. Calcium leads to (CAMKK2, CAMKK1)
48. (CAMKK2, CAMKK1) leads to PRKAG3:PRKAA1:PRKAG2:PRKAG1:PRKAB2:PRKAB1:PRKAA2 complex
49. STRADA:STRADB:STK11:CAB39 complex leads to PRKAG3:PRKAA1:PRKAG2:PRKAG1:PRKAB2:PRKAB1:PRKAA2 complex
50. cAMP leads to (PRKACB, PRKACG)
51. (PRKACB, PRKACG) leads to PRKAG3:PRKAA1:PRKAG2:PRKAG1:PRKAB2:PRKAB1:PRKAA2 complex
52. (AKT2, AKT1) inhibits PRKAG3:PRKAA1:PRKAG2:PRKAG1:PRKAB2:PRKAB1:PRKAA2 complex (PMID 16027121)
53. (AKT2, AKT1) leads to MTOR:RPTOR complex
54. MTOR:RPTOR complex leads to (RPS6KB1, RPS6KB2)
55. MTOR:RPTOR complex inhibits EIF4EBP1 (PMID 9472019)
56. EIF4EBP1 inhibits [Protein synthesis]
57. (MEF2B, SLC2A4RG) -> SLC2A4 (transcription/translation)

Members (66): TP53, HMGCR, ADRA1B, ELAVL1, CCNA1, CDKN1A, CCNB1, ADRA1A, AKT2, PIK3R3, CAMKK2, ADIPOR2, RPS6KB1, EIF4EBP1, PRKAG3, GYS1, TSC2, PRKAA1, AKT1, ACACA, LEP, SREBF1, INSR, PIK3C3, PRKAG2, MTOR, PRKAG1, PIK3R1, STRADA, PRKAB2, TSC1, PIK3CB, PIK3CA, STRADB, ADIPOR1, PPARGC1B, LIPE, PRKAB1, PLCB1, MEF2B, EEF2K, CPT1B, SLC2A4, FASN, RPS6KB2, CPT1A, CRTC2, HNF4A, LEPR, PFKFB3, PIK3CG, SLC2A4RG, GYS2, CAMKK1, STK11, EEF2, CAB39, CPT1C, PRKACB, PIK3CD, PRKAA2, RPTOR, PIK3R2, ADIPOQ, PRKACG, ACC2

Compounds: Metformin (CAS 657-24-9), Glucose (HMDB0000122), cAMP (HMDB0000058), ATP (HMDB0001532), Calcium (HMDB0000464), AMP (HMDB0003540), Malonyl-CoA (HMDB0001175)

Linked pathways: Glycogen synthesis; Hepatic fatty acid and VLDL synthesis; Sterol / isoprenoid synthesis; Glycolysis; Lipolysis; Protein synthesis; Gluconeogenesis; Fatty acid oxidation
Diagram labels: PI3 kinase; GLUT4 vesicle; AMP kinase
References:
- Inoki K et al. (2003) TSC2 mediates cellular energy response to control cell growth and survival. Cell. PMID 14651849
- Cheng A et al. (2006) More TORC for the gluconeogenic engine. Bioessays. PMID 16479585
- Marsin AS et al. (2000) Phosphorylation and activation of heart PFK-2 by AMPK has a role in the stimulation of glycolysis during ischaemia. Curr Biol. PMID 11069105
- Findlay GM et al. (2005) TSC1-2 tumour suppressor and regulation of mTOR signalling: linking cell growth and proliferation? Curr Opin Genet Dev. PMID 15661536
- Lee WJ et al. (2006) AMPK activation increases fatty acid oxidation in skeletal muscle by activating PPARalpha and PGC-1. Biochem Biophys Res Commun. PMID 16364253
- Halse R et al. (2003) Regulation of glycogen synthase by glucose and glycogen: a possible role for AMP-activated protein kinase. Diabetes. PMID 12502487
- Shaw RJ (2009) LKB1 and AMP-activated protein kinase control of mTOR signalling and growth. Acta Physiol (Oxf). PMID 19245654
- Fu A et al. (2008) Using kinomics to delineate signaling pathways: control of CRTC2/TORC2 by the AMPK family. Cell Cycle. PMID 19098422
- Murgia M et al. (2009) Multiple signalling pathways redundantly control glucose transporter GLUT4 gene transcription in skeletal muscle. J Physiol. PMID 19596898
- Hahn-Windgassen A et al. (2005) Akt activates the mammalian target of rapamycin by regulating cellular ATP level and AMPK activity. J Biol Chem. PMID 16027121
- Viana R et al. (2008) Role of AMP-activated protein kinase in autophagy and proteasome function. Biochem Biophys Res Commun. PMID 18328803
- Gingras AC et al. (1998) 4E-BP1, a repressor of mRNA translation, is phosphorylated and inactivated by the Akt(PKB) signaling pathway. Genes Dev. PMID 9472019
- Holmes BF et al. (2005) Regulation of muscle GLUT4 enhancer factor and myocyte enhancer factor 2 by AMP-activated protein kinase. Am J Physiol Endocrinol Metab. PMID 16105857
- Hue L et al. (2002) Insulin and ischemia stimulate glycolysis by acting on the same targets through different and opposing signaling pathways. J Mol Cell Cardiol. PMID 12392881
- Carling D et al. (1989) The substrate and sequence specificity of the AMP-activated protein kinase. Phosphorylation of glycogen synthase and phosphorylase kinase. Biochim Biophys Acta. PMID 2567185
- Hong YH et al. (2003) AMP-activated protein kinase regulates HNF4alpha transcriptional activity by inhibiting dimer formation and decreasing protein stability. J Biol Chem. PMID 12740371